Organism: Cricetibacter osteomyelitidis. Proteins placed by automatic annotation (unreviewed entries).

Member: mannonate dehydratase (EC 4.2.1.8). Genes: EDC44_104102 (A0A4R2T120), uxuA (EDC44_10493, A0A4R2T2V1), EDC44_104101 (A0A4R2TH94), uxuA (EDC44_104106, A0A4V2T299)
  D-mannonate = 2-dehydro-3-deoxy-D-gluconate + H2O [RHEA:20097]
Member: glucuronate isomerase (EC 5.3.1.12). Genes: uxaC (EDC44_10474, A0A4R2T4U5), uxaC (EDC44_10486, A0A4V2T292)
  aldehydo-D-galacturonate = keto-D-tagaturonate [RHEA:27702]
  D-glucuronate = D-fructuronate [RHEA:13049]

Pathway: pentose and glucuronate interconversion (carbohydrate metabolism) in Cricetibacter osteomyelitidis.
